Solute transport > carrier-mediated transport > MFS superfamily > SP family > hexose transporter (SGB/GlcT)
Avicennia marina, MapMan bin assignment (PLAZA 5.0)

Identifier: 24.2.2.1.1
Parent bin: Solute transport > carrier-mediated transport > MFS superfamily > SP family

Genes assigned to this bin (3):
- MSTRG.26361
- MSTRG.22660
- MSTRG.23580
